Organism: Camelina sativa
Source: PlantRegMap
Method: promoter motif matches that lie in conserved elements or pass the FunTFBS conservation filter

Targets with a functional binding site (FunTFBS) (39):
Csa03g011260, Csa15g082510, Csa15g048760, Csa08g044810, Csa11g088340, Csa09g051720, Csa19g001080, Csa20g030660, Csa19g048200, Csa11g025770, Csa02g001770, Csa03g001410, Csa05g020200, Csa20g072200, Csa07g002520, Csa04g034800, Csa06g002980, Csa20g008200, Csa19g022380, Csa01g012760, Csa11g030500, Csa03g053700, Csa02g064300, Csa04g062580, Csa20g015520,
Csa03g024090, Csa16g048580, Csa13g012000, Csa14g067340, Csa03g062070, Csa14g001320, Csa05g015240, Csa19g033980, Csa15g050320, Csa03g021060, Csa20g015530, Csa04g055620, Csa13g011990, Csa20g026170

Regulon: Csa19g048140 targets
